Organism: Lolium perenne
Source: MapMan bin assignment (PLAZA 5.0)

Component (2):
V3.Lp_chr4_0G22444, V3.Lp_chr2_0G544

Component (1):
V3.Lp_chr4_0G21082

Component (1):
V3.Lp_chr1_0G17560

MapMan bin: Protein biosynthesis > translation initiation > Pre-Initiation Complex (PIC) module > eIF2 Met-tRNA binding factor activity > eIF2 Met-tRNA binding factor complex
Identifier: 17.4.1.2.1
Parent bin: Protein biosynthesis > translation initiation > Pre-Initiation Complex (PIC) module > eIF2 Met-tRNA binding factor activity
Child terms with annotated genes: Protein biosynthesis > translation initiation > Pre-Initiation Complex (PIC) module > eIF2 Met-tRNA binding factor activity > eIF2 Met-tRNA binding factor complex > component eIF2-alpha (2); Protein biosynthesis > translation initiation > Pre-Initiation Complex (PIC) module > eIF2 Met-tRNA binding factor activity > eIF2 Met-tRNA binding factor complex > component eIF2-beta (1); Protein biosynthesis > translation initiation > Pre-Initiation Complex (PIC) module > eIF2 Met-tRNA binding factor activity > eIF2 Met-tRNA binding factor complex > component eIF2-gamma (1)
